Transport reactions in Bos taurus (part 14 of 20)
Subsystem of 9913 (GEMsforTrophicLevels), a genome-scale metabolic model of Bos taurus. It holds 4164 reactions and 645 genes.

reaction | equation | compartment | EC | gene rule | PMID
r1468: Postulated Transport Reaction | palmitoleoyl-CoA [cytosol] ⇌ palmitoleoyl-CoA [mitochondria] | several | 2.3.1.86 | - | -
r1526: ATP-Binding Cassette (ABC) Tcdb:3.A.1.211.1 | ATP [cytosol] + H2O [cytosol] + Gm4-Pool [cytosol] → ADP [cytosol] + H+ [cytosol] + Pi [cytosol] + Gm4-Pool [extracellular] | several | 1.3.1.27 | ABCA1 | 16858612
r2537: Utilized Transport | gamma-linolenoyl-CoA [cytosol] ⇌ gamma-linolenoyl-CoA [endoplasmic reticulum] | several | - | - | 10049700, 10574970, 11389679, 11557028, 11564694, 12824232, 12930836, 14574404, 16288981, 911815
r2538: Utilized Transport | dihomo-gamma-linolenoyl-CoA [cytosol] ⇌ dihomo-gamma-linolenoyl-CoA [endoplasmic reticulum] | several | - | - | 10049700, 10574970, 11389679, 11557028, 11564694, 12824232, 12930836, 14574404, 16288981, 911815
PIt8: Phosphate Transport In/Out via Na+ Symporter | 1.5 Na+ [extracellular] + Pi [extracellular] ⇌ 1.5 Na+ [cytosol] + Pi [cytosol] | several | - | SLC20A1 or SLC20A2 | 12759754
C2tcx: Transport of Acetylcarnitine from Peroxisomes to Cytosol | O-acetylcarnitine [peroxisome] ⇌ O-acetylcarnitine [cytosol] | several | - | SLC25A20 | -
ACRNtm: O-Acetylcarnintine Transport into Mitochondria via Diffusion | O-acetylcarnitine [cytosol] ⇌ O-acetylcarnitine [mitochondria] | several | 3.1.3.2 | SLC25A20 | 14598172, 977593
ACRNte: Transport of O-Acetylcarnitine | Na+ [cytosol] + O-acetylcarnitine [cytosol] ⇌ Na+ [extracellular] + O-acetylcarnitine [extracellular] | several | - | SLC22A5 | -
ACRNtr: Transport of Acetyl Carnitine | O-acetylcarnitine [extracellular] ⇌ O-acetylcarnitine [cytosol] | several | - | - | -
C9BRxtc: Transport of Dimethylnonanoylcarnitine from Peroxisomes to Cytosol | 4,8-dimethylnonanoylcarnitine [peroxisome] ⇌ 4,8-dimethylnonanoylcarnitine [cytosol] | several | - | SLC25A20 | -
DCSPTN1COAtxc: Transport of Docosapentenoylcoa into Peroxisomes. | (4Z,7Z,10Z,13Z,16Z)-docosapentaenoyl-CoA [cytosol] + ATP [cytosol] + H2O [cytosol] → (4Z,7Z,10Z,13Z,16Z)-docosapentaenoyl-CoA [peroxisome] + ADP [cytosol] + H+ [cytosol] + Pi [cytosol] | several | - | ABCD1 and ABCD2 | 18854420
DOCO13ECOAtxc: Transport of 13-Docosenoylcoa into Peroxisomes | ATP [cytosol] + H2O [cytosol] + 13-Docosenoyl Coenzyme A [cytosol] → ADP [cytosol] + H+ [cytosol] + Pi [cytosol] + 13-Docosenoyl Coenzyme A [peroxisome] | several | - | ABCD1 and ABCD2 | 18854420
DOCOSCOAtxc: Transport of Behenoylcoa into Peroxisomes | ATP [cytosol] + docosanoyl-CoA [cytosol] + H2O [cytosol] → ADP [cytosol] + docosanoyl-CoA [peroxisome] + H+ [cytosol] + Pi [cytosol] | several | - | ABCD1 and ABCD2 | 18854420
NRVNCCOAtxc: Transport of Nervonylcoa into Peroxisomes | (15Z)-tetracosenoyl-CoA [cytosol] + ATP [cytosol] + H2O [cytosol] → (15Z)-tetracosenoyl-CoA [peroxisome] + ADP [cytosol] + H+ [cytosol] + Pi [cytosol] | several | - | ABCD1 and ABCD2 | 18854420
SCP21cx: Transport of Phytanoylcoa from Cytosol to Peroxisomes. | ATP [cytosol] + H2O [cytosol] + phytanoyl-CoA [cytosol] → ADP [cytosol] + H+ [cytosol] + phytanoyl-CoA [peroxisome] + Pi [cytosol] | several | - | ABCD3 | 11356164
STRDNCCOAtxc: Transport of Stearidonylcoa into Peroxisomes. | (6Z,9Z,12Z,15Z)-octadecatetraenoyl-CoA [cytosol] + ATP [cytosol] + H2O [cytosol] → ADP [cytosol] + H+ [cytosol] + Pi [cytosol] + (6Z,9Z,12Z,15Z)-octadecatetraenoyl-CoA [peroxisome] | several | - | ABCD1 | -
ALAALAPEPT1tc: Transport of Alanylalanine by the Apical Pept1 Amino Acid Transporters | H+ [extracellular] + D-alanyl-D-alanine [extracellular] → H+ [cytosol] + D-alanyl-D-alanine [cytosol] | several | - | SLC15A1 | 7858848, 14965252, 14977407, 10330047
CARPEPT1tc: Transport of L-Carnosine by the Apical Pept1 Amino Acid Transporters | H+ [extracellular] + carnosine [extracellular] → carnosine [cytosol] + H+ [cytosol] | several | - | SLC15A1 | 7858848, 14965252, 14977407, 10330047
CARNtr: Transport of Carnosine | carnosine [extracellular] ⇌ carnosine [cytosol] | several | - | - | -
CARhPTtc: Transport of L-Carnosine by Hpt3 Or Hpt4 Peptide Transporter | carnosine [lysosome] → carnosine [cytosol] | several | - | SLC15A4 or SLC15A3 | 16289537, 12905028, 17681807
GLYGLYPEPT1tc: Transport of Glycyl-Glycine by the Apical Pept1 Amino Acid Transporters | Glycyl-Glycine [extracellular] → Glycyl-Glycine [cytosol] | several | - | SLC15A1 | 7858848, 14965252, 14977407, 10330047
GLYPHEPEPT1tc: Transport of Glycylphenylalanine by the Apical Pept1 Amino Acid Transporters | H+ [extracellular] + Glycyl-Phenylalanine [extracellular] → H+ [cytosol] + Glycyl-Phenylalanine [cytosol] | several | - | SLC15A1 | 7858848, 14965252, 14977407, 10330047
GLYSARPEPT1tc: Transport of Glycylsarcosine by the Apical Pept1 Amino Acid Transporters | H+ [extracellular] + Glycylsarcosine [extracellular] → H+ [cytosol] + Glycylsarcosine [cytosol] | several | - | SLC15A1 | 7858848, 14965252, 14977407, 10330047
HIShPTtc: Transport of L-Histidine by Hpt3 Or Hpt4 Peptide Transporters | H+ [lysosome] + histidine [lysosome] → H+ [cytosol] + histidine [cytosol] | several | - | SLC15A4 or SLC15A3 | 16289537, 12905028, 17681807
HPETFABP1tc: Transport of 5-HPETE into the Enterocytes | 2 5(S)-HPETE [cytosol] ⇌ 2 5(S)-HPETE [endoplasmic reticulum] | several | - | FABP1 | 9555061, 9054409, 9082452
LEUGLYPEPT1tc: Transport of Leucylglycine by the Apical Pept1 Amino Acid Transporters | H+ [extracellular] + Leucyl-Glycine [extracellular] → H+ [cytosol] + Leucyl-Glycine [cytosol] | several | - | SLC15A1 | 7858848, 14965252, 14977407, 10330047
VITEtl: Efflux of Alpha-Tocopherol into the Lyphatics in Chylomicrons | alpha-tocopherol [cytosol] + ATP [cytosol] + H2O [cytosol] → ADP [cytosol] + alpha-tocopherol [extracellular] + H+ [cytosol] + Pi [cytosol] | several | - | ABCA1 | 15213020, 17320165
3AIB_Dtm: Transport of 3Aib_D into Mitochondria | D-3-amino-isobutanoate [cytosol] ⇌ D-3-amino-isobutanoate [mitochondria] | several | - | - | -
AHCYStd: Diffusion of S-Adenosyl-L-Homocysteine | SAH [mitochondria] ⇌ SAH [cytosol] | several | - | - | 8283303
Coqe: Transport of Q10 | ubiquinone [extracellular] ⇌ ubiquinone [cytosol] | several | - | - | -
DATPtm: Transport of dATP into Mitochondria | dATP [cytosol] → dATP [mitochondria] | several | - | - | 16816105, 17403938
DCTPtm: Transport of dCTP into Mitochondria | dCTP [cytosol] → dCTP [mitochondria] | several | - | - | 16816105, 17403938
DGTPtm: Transport of dGTP into Mitochondria | dGTP [cytosol] → dGTP [mitochondria] | several | - | - | 16816105, 17403938
DHAPtc: Transport of Dihydroxyacetone Phosphate into Cytosol | DHAP [mitochondria] → DHAP [cytosol] | several | - | - | -
HMR_4393 | DHAP [cytosol] ⇌ DHAP [peroxisome] | several | - | - | 17045662
DHAPtr: Transport of Dihydroxyacetone Phosphate | DHAP [extracellular] ⇌ DHAP [cytosol] | several | - | - | -
DTTPtm: Transport of dTTP into Mitochondria | dTTP [cytosol] → dTTP [mitochondria] | several | - | - | 16816105, 17403938
FMNALKPle: Acid Phosphatase (FMN), Extracellular | H2O + FMN → Pi + riboflavin | extracellular | - | ENSBTAG00000004519 or ENSBTAG00000012363 or LOC516378 or LOC528262 or ENSBTAG00000051665 or ENSBTAG00000053448 or ENSBTAG00000053861 | -
HMR_6505 | riboflavin [cytosol] ⇌ riboflavin [extracellular] | several | - | - | -
HMR_8730 | ATP [cytosol] + H2O [cytosol] + riboflavin [extracellular] → ADP [cytosol] + H+ [cytosol] + Pi [cytosol] + riboflavin [cytosol] | several | - | SLC52A3 | -
RIBFLVte: Secretion of Riboflavin | ATP [cytosol] + H2O [cytosol] + riboflavin [cytosol] → ADP [cytosol] + H+ [cytosol] + Pi [cytosol] + riboflavin [extracellular] | several | - | SLC52A2 | 21854757, 20463145
KHte: K Transport | H+ [cytosol] + K+ [extracellular] ⇌ H+ [extracellular] + K+ [cytosol] | several | - | - | -
NADtm: Transport of NAD into Mitochondria | NAD+ [cytosol] ⇌ NAD+ [mitochondria] | several | - | - | -
PNTEHe: (R)-Pantetheine Amidohydrolase | H2O + pantetheine → pantothenate + cysteamine | extracellular | 3.5.1.92 | - | -
CYSAMOe: Cysteamine:Oxygen Oxidoreductase, Extracellular | O2 + cysteamine → H+ + hypotaurine | extracellular | 1.13.11.19 | - | -
HMR_4721 | Na+ [extracellular] + pantothenate [extracellular] → Na+ [cytosol] + pantothenate [cytosol] | several | - | SLC5A6 | 10334869, 12603856, 17024033, 9516450
PNTORDe: Release of Pantothenate | pantothenate [cytosol] → pantothenate [extracellular] | several | - | - | 21749321
HMR_8930 | ATP [cytosol] + H2O [cytosol] + 2 Na+ [extracellular] + pantothenate [extracellular] → ADP [cytosol] + H+ [cytosol] + 2 Na+ [cytosol] + pantothenate [cytosol] + Pi [cytosol] | several | - | SLC5A6 | -
PNTOte: Transport of (R)-Pantothenate | pantothenate [extracellular] ⇌ pantothenate [cytosol] | several | - | - | -
HMR_9607 | 2 Na+ [extracellular] + pantothenate [extracellular] → 2 Na+ [cytosol] + pantothenate [cytosol] | several | - | SLC5A6 | -
PNTOt5: Pantothenate Sodium Symporter Ii | ATP [cytosol] + H2O [cytosol] + Na+ [extracellular] + pantothenate [extracellular] → ADP [cytosol] + H+ [cytosol] + Na+ [cytosol] + pantothenate [cytosol] + Pi [cytosol] | several | - | SLC5A6 | 10329687, 10334869, 12646417, 15561972, 9516450
PPItm: Diphopshate Transporter, Mitochondrial | PPi [cytosol] ⇌ PPi [mitochondria] | several | - | - | -
PTPATe: Phosphopantetheine Adenylyltransferase, Extracellular | ATP + H+ + phosphopantetheine ⇌ PPi + dephospho-CoA | extracellular | 2.7.7.3 | - | -
Q10H2e: Transport of Ubiquinol into Lymph | ubiquinol [cytosol] ⇌ ubiquinol [extracellular] | several | - | - | 17482886
SFCYSe: Secretion of Sulfocysteine into Extracellular Space | S-Sulfo-L-Cysteine [cytosol] ⇌ S-Sulfo-L-Cysteine [extracellular] | several | - | - | 2621485
q10h2tc: Transport of Ubiquinol into Cytosol | ubiquinol [mitochondria] ⇌ ubiquinol [cytosol] | several | - | - | -
q10tm: Transport of Ubiquinone into Mitochondria | ubiquinone [cytosol] ⇌ ubiquinone [mitochondria] | several | - | - | -
34HPPte: Transport of 3- (4-Hydroxyphenyl)Pyruvate | 4-hydroxyphenylpyruvate [extracellular] ⇌ 4-hydroxyphenylpyruvate [cytosol] | several | - | - | -
HMR_6781 | 4-hydroxyphenylpyruvate [cytosol] + H+ [cytosol] ⇌ 4-hydroxyphenylpyruvate [mitochondria] + H+ [mitochondria] | several | - | - | -
3MOBte: Transport of 3-Methyl-2-Oxobutanoate | 3-methyl-2-oxobutyrate [extracellular] ⇌ 3-methyl-2-oxobutyrate [cytosol] | several | - | - | -
HMR_3746 | 3-methyl-2-oxobutyrate [cytosol] ⇌ 3-methyl-2-oxobutyrate [mitochondria] | several | - | - | -
3MOBt2im: 3-Methyl-2-Oxobutanoate Mitochondrial Transport via Proton Symport | 3-methyl-2-oxobutyrate [cytosol] + H+ [cytosol] → 3-methyl-2-oxobutyrate [mitochondria] + H+ [mitochondria] | several | - | - | 8428987
3MOPte: Transport of 3-Methyl-2-Oxopentanoate | 2-oxo-3-methylvalerate [extracellular] ⇌ 2-oxo-3-methylvalerate [cytosol] | several | - | - | -
HMR_8093 | 2-oxo-3-methylvalerate [cytosol] + H+ [cytosol] → 2-oxo-3-methylvalerate [mitochondria] + H+ [mitochondria] | several | - | - | -
4MOPte: Transport of 4-Methyl-2-Oxopentanoate | 4-methyl-2-oxopentanoate [extracellular] ⇌ 4-methyl-2-oxopentanoate [cytosol] | several | - | - | -
HMR_8099 | 4-methyl-2-oxopentanoate [cytosol] + H+ [cytosol] → 4-methyl-2-oxopentanoate [mitochondria] + H+ [mitochondria] | several | - | - | -
5MTAte: Transport of 5-S-Methyl-5-Thioadenosine | 5-methylthioadenosine [extracellular] ⇌ 5-methylthioadenosine [cytosol] | several | - | - | -
5OXPROt: Transport of 5-Oxoprolinate | 2 Na+ [extracellular] + 5-oxoproline [extracellular] ⇌ 5-oxoproline [cytosol] + 2 Na+ [cytosol] | several | - | - | -
AHCYSte: Transport of S-Adenosyl-L-Homocysteine | SAH [extracellular] ⇌ SAH [cytosol] | several | - | - | -
AICARte: Transport of 5-Amino-1- (5-Phospho-D-Ribosyl)Imidazole-4-Carboxamide | AICAR [extracellular] ⇌ AICAR [cytosol] | several | 1.1.1.44 | - | -
ANTHte: Transport of Anthranilate | anthranilate [extracellular] ⇌ anthranilate [cytosol] | several | - | - | -
CBASPte: Transport of N-Carbamoyl-L-Aspartate | N-carbamoyl-L-aspartate [extracellular] ⇌ N-carbamoyl-L-aspartate [cytosol] | several | - | - | -
GLYALDtr: Transport of Glyceraldehyde | Na+ [extracellular] + glyceraldehyde [extracellular] ⇌ glyceraldehyde [cytosol] + Na+ [cytosol] | several | - | - | -
3ANTHRNtr: Transport of 3-Hydroxyanthranilate | 3-hydroxyanthranilate [extracellular] ⇌ 3-hydroxyanthranilate [cytosol] | several | - | - | -
2PGtr: Transport of 2-Phospho-D-Glycerate | 2-phospho-D-glycerate [extracellular] ⇌ 2-phospho-D-glycerate [cytosol] | several | - | - | -
CHOLPtr: Transport of Choline Phosphate | phosphocholine [extracellular] ⇌ phosphocholine [cytosol] | several | - | - | -
HMR_8244 | phosphocholine [cytosol] ⇌ phosphocholine [lysosome] | several | - | - | -
HMR_8243 | phosphocholine [cytosol] ⇌ phosphocholine [Golgi apparatus] | several | - | - | -
CHOLPtn: Choline Phosphate Intracellular Transport | phosphocholine [cytosol] ⇌ phosphocholine [nucleus] | several | - | - | -
CYST_Ltr: Transport of Cystine | L-cystathionine [extracellular] ⇌ L-cystathionine [cytosol] | several | - | - | -
HMR_3921 | L-cystathionine [cytosol] ⇌ L-cystathionine [mitochondria] | several | - | - | -
DCMPtr: Transport of dCMP | dCMP [extracellular] ⇌ dCMP [cytosol] | several | - | - | -
HMR_8490 | dCMP [cytosol] ⇌ dCMP [lysosome] | several | - | - | -
DCMPtm | dCMP [mitochondria] ⇌ dCMP [cytosol] | several | - | - | -
DMGLYtr: Transport of Dimethylglycine | dimethylglycine [extracellular] ⇌ dimethylglycine [cytosol] | several | - | - | -
HMR_8438 | dimethylglycine [cytosol] ⇌ dimethylglycine [mitochondria] | several | - | - | -
FUMtr: Transport of Fumarate | fumarate [extracellular] ⇌ fumarate [cytosol] | several | - | - | -
G3PCtr: Transport of Glycerophosphocholine | sn-glycerol-3-PC [extracellular] ⇌ sn-glycerol-3-PC [cytosol] | several | - | - | -
GLCURtr: Transport of D-Glucuronate | glucuronate [extracellular] ⇌ glucuronate [cytosol] | several | - | - | -
HMR_8887 | glucuronate [cytosol] + H+ [cytosol] ⇌ glucuronate [lysosome] + H+ [lysosome] | several | - | SLC17A5 | -
HMR_8886 | glucuronate [cytosol] → glucuronate [endoplasmic reticulum] | several | - | - | -
XANtr: Transport of Xanthine | xanthine [extracellular] ⇌ xanthine [cytosol] | several | - | - | -
HMR_4647 | xanthine [cytosol] ⇌ xanthine [peroxisome] | several | - | - | -
XMPtr: Transport of XMP | xanthosine-5-phosphate [extracellular] ⇌ xanthosine-5-phosphate [cytosol] | several | - | - | -
XTSNtr: Transport of Xanthosine | xanthosine [extracellular] ⇌ xanthosine [cytosol] | several | - | - | -
3PGtr: Transport of 3-Phospho-D-Glycerate | 3-phospho-D-glycerate [extracellular] ⇌ 3-phospho-D-glycerate [cytosol] | several | - | - | -
HMR_4367 | 3-phospho-D-glycerate [cytosol] ⇌ 3-phospho-D-glycerate [mitochondria] | several | - | - | 4358819
UDPGLCURtr: Transport of UDP-Glucuronate | UDP-glucuronate [extracellular] ⇌ UDP-glucuronate [cytosol] | several | - | - | -
HMR_7568 | UDP-glucuronate [cytosol] + UDP-N-acetylglucosamine [cytosol] → 2 H+ [cytosol] + hyaluronan biosynthesis, precursor 1 [extracellular] + 2 UDP [cytosol] | several | 2.4.1.212 | HAS1 or HAS2 or HAS3 | -
HMR_7569 | hyaluronan biosynthesis, precursor 1 [extracellular] + UDP-glucuronate [cytosol] + UDP-N-acetylglucosamine [cytosol] → 2 H+ [cytosol] + hyaluronate [extracellular] + 2 UDP [cytosol] | several | 2.4.1.212 | HAS1 or HAS2 or HAS3 | -
HMR_7570 | hyaluronate [extracellular] → hyaluronate [lysosome] | several | - | - | -
IMPtr: Transport of IMP | IMP [extracellular] ⇌ IMP [cytosol] | several | - | - | -
GLYC3tr: Transport of Glycerophosphoric Acid | sn-glycerol-3-phosphate [extracellular] ⇌ sn-glycerol-3-phosphate [cytosol] | several | - | - | -
HMR_6389 | Pi [mitochondria] + sn-glycerol-3-phosphate [cytosol] → Pi [cytosol] + sn-glycerol-3-phosphate [mitochondria] | several | - | SLC37A1 | 12811562
HMR_8891 | sn-glycerol-3-phosphate [cytosol] → sn-glycerol-3-phosphate [mitochondria] | several | - | - | -
HMR_5414 | sn-glycerol-3-phosphate [cytosol] ⇌ sn-glycerol-3-phosphate [peroxisome] | several | - | - | 17045662
GLYC2P3Pc: Formation of Glycerol-3-Phosphate | Glycerol 2-Phosphate ⇌ sn-glycerol-3-phosphate | cytosol | 3.1.1.4 | - | 182119, 3829393
NICRNtr: Transport of Nicotinate D-Ribonucleotide | nicotinate ribonucleotide [extracellular] ⇌ nicotinate ribonucleotide [cytosol] | several | - | - | -
HMR_4275 | nicotinate ribonucleotide [cytosol] ⇌ nicotinate ribonucleotide [nucleus] | several | - | - | -
OROT5Ptr: Transport of Orotidylic Acid | orotidine-5-phosphate [extracellular] ⇌ orotidine-5-phosphate [cytosol] | several | - | - | -
PHEMEABCte: Heme Transport by ABCg2 | ATP [cytosol] + H2O [cytosol] + heme [cytosol] → ADP [cytosol] + H+ [cytosol] + heme [extracellular] + Pi [cytosol] | several | - | ABCG2 | -
ARGSUCte: Transport of L-Arginosuccinic Acid | argininosuccinate [cytosol] → argininosuccinate [extracellular] | several | - | - | -
C08261te: Transport of Azelaic Acid (C08261, Azelate), Extracellular | azelaic acid [cytosol] ⇌ azelaic acid [extracellular] | several | - | - | -
3MTPte: Secretion of 3-Methyl-Thio-Propionate | 3-Methyl-Thio-Propionate [cytosol] → 3-Methyl-Thio-Propionate [extracellular] | several | 3.1.1.3 | - | 3899101, 3085650, 1770796, 3689352
PHLACHt: Transport of Phenyl Lactate | H+ [cytosol] + Phenyllactate [cytosol] ⇌ H+ [extracellular] + Phenyllactate [extracellular] | several | 3.1.1.4 | - | -
21HPRGNLONEt1: Transport of 21-Hydroxypregnenolone, Active Transport | 21-hydroxypregnenolone [cytosol] + ATP [cytosol] + H2O [cytosol] → ADP [cytosol] + H+ [cytosol] + Pi [cytosol] + 21-hydroxypregnenolone [extracellular] | several | 3.1.1.4 | - | -
21HPRGNLONEt2: Transport of 21-Hydroxypregnenolone, Diffusion | 21-hydroxypregnenolone [cytosol] ⇌ 21-hydroxypregnenolone [extracellular] | several | 3.1.1.4 | - | -
34HPLte: Transport of 3- (4-Hydroxyphenyl)Lactate | 4-hydroxyphenyllactate [cytosol] + H+ [cytosol] ⇌ H+ [extracellular] + 4-hydroxyphenyllactate [extracellular] | several | 3.1.1.4 | - | -
3HPPNOHGLUCte: Transport of 3- (3-Hydroxy-Phenyl)Propionate Hydroxy Derivative Glucuronide into Urine | 3-(3-Hydroxy-Phenyl)Propionate Hydroxy Derivative Glucuronide [cytosol] ⇌ 3-(3-Hydroxy-Phenyl)Propionate Hydroxy Derivative Glucuronide [extracellular] | several | 3.1.1.4 | - | 11375750
3HPPt: Transpot of 3-Hydroxypropionate | hydracrylate [cytosol] ⇌ hydracrylate [extracellular] | several | 3.1.1.4 | - | -
3MOXTYRt: Transport of 3-Methoxytyramine, Diffusion | 3-methoxytyramine [cytosol] ⇌ 3-methoxytyramine [extracellular] | several | 3.1.1.4 | - | -
3UIBtd: Transport of 3-Ureidoisobutyrate, Diffusion | 3-ureidoisobutyrate [cytosol] ⇌ 3-ureidoisobutyrate [extracellular] | several | 3.1.1.4 | - | -
4AABUTNt: Diffusion of 4-Acetamidobutanoate | 4-acetamidobutanoate [extracellular] ⇌ 4-acetamidobutanoate [cytosol] | several | 3.1.1.4 | - | -
4TMEABUTNt1: Transport of 4- (Trimethylammonio)Butanoate, Sodium Symport | gamma-butyrobetaine [cytosol] + Na+ [cytosol] ⇌ Na+ [extracellular] + gamma-butyrobetaine [extracellular] | several | 3.1.1.4 | - | -
4TMEABUTNt2: Transport of 4- (Trimethylammonio)Butanoate, Proton Symport | gamma-butyrobetaine [cytosol] + H+ [cytosol] ⇌ H+ [extracellular] + gamma-butyrobetaine [extracellular] | several | 3.1.1.4 | - | -
56DURAt: Transport of 5, 6-Dihydrouracil, Sodium Symport | 5,6-Dihydrouracil [cytosol] + Na+ [cytosol] ⇌ Na+ [extracellular] + 5,6-Dihydrouracil [extracellular] | several | 3.1.1.4 | - | -
56DURAtd: Transport of 5, 6-Dihydrouracil, Diffusion | 5,6-Dihydrouracil [cytosol] ⇌ 5,6-Dihydrouracil [extracellular] | several | 3.1.1.4 | - | -
5HPETATP: Transport of 5(S)-HPETE, Active Transport | 5(S)-HPETE [cytosol] + ATP [cytosol] + H2O [cytosol] → ADP [cytosol] + H+ [cytosol] + Pi [cytosol] + 5(S)-HPETE [extracellular] | several | 3.1.1.4 | - | 9831619, 5555776, 23104810
5HPETtd: Transport of 5(S)-HPETE, Diffusion | 5(S)-HPETE [cytosol] ⇌ 5(S)-HPETE [extracellular] | several | 3.1.1.4 | - | -
ABT_Dt: D-Arabitol Transport via Diffusion | D-Arabitol [extracellular] ⇌ D-Arabitol [cytosol] | several | 3.1.1.4 | - | -
ABT_Dt2: D-Arabitol Transport in via Proton Symporter | H+ [extracellular] + D-Arabitol [extracellular] ⇌ H+ [cytosol] + D-Arabitol [cytosol] | several | 3.1.1.4 | - | -
ACGLUtd: Transport of N-Acetyl-L-Glutamate, Diffusion | N-acetyl-L-glutamate [cytosol] ⇌ N-acetyl-L-glutamate [extracellular] | several | 3.1.1.4 | - | -
ACGLYtc: Intra-Cellular Transport of Acetyl-Glycine | Acetyl-Glycine [mitochondria] ⇌ Acetyl-Glycine [cytosol] | several | 3.1.1.4 | - | 24816252
ACGLYte: Extracellular Transport of Acetyl-Glycine | Acetyl-Glycine [cytosol] ⇌ Acetyl-Glycine [extracellular] | several | 3.1.1.4 | - | 24816252
ACLYStm: Intracellular Transport of Acetyl-Lysine | Acetyl-L-Lysine [mitochondria] ⇌ Acetyl-L-Lysine [cytosol] | several | 3.1.1.4 | - | -
ACLYSt: Transport of Acetyl-Lysine, Extracellular | Acetyl-L-Lysine [cytosol] ⇌ Acetyl-L-Lysine [extracellular] | several | 3.1.1.4 | - | -
ACORNt: Diffusion of N(2)-Acetyl-L-Ornithine | N-acetylornithine [cytosol] ⇌ N-acetylornithine [extracellular] | several | 3.1.1.4 | - | -
ACTHRtc: Intra-Cellular Transport of Acetyl-Threonine | Acetyl-Threonine [mitochondria] ⇌ Acetyl-Threonine [cytosol] | several | 3.1.1.4 | - | 24816252
ACTHRte: Extracellular Transport of Acetyl-Threonine | Acetyl-Threonine [cytosol] ⇌ Acetyl-Threonine [extracellular] | several | 3.1.1.4 | - | 24816252
ADPACtd: Transport of Adipic Acid, Diffusion | Adipic Acid [cytosol] ⇌ Adipic Acid [extracellular] | several | 3.1.1.4 | - | -
ADPOHt: Secretion of 2-Hydroxyadipic Acid | 2-Hydroxyadipic Acid [cytosol] ⇌ 2-Hydroxyadipic Acid [extracellular] | several | 3.1.1.4 | - | -
ALLTNt: Transport of Allantoin | allantoin [cytosol] ⇌ allantoin [extracellular] | several | 3.1.1.4 | - | -
AMETt: Transport of S-Adenosyl-L-Methionine, Paracellular Transport | SAM [cytosol] ⇌ SAM [extracellular] | several | 3.1.1.4 | - | 15901349
AND19ONEt: Secretion of 19-Hydroxyandrost-4-Ene-3, 17-Dione | 19-Hydroxyandrost-4-Ene-3,17-Dione [cytosol] ⇌ 19-Hydroxyandrost-4-Ene-3,17-Dione [extracellular] | several | 3.1.2.2 | - | -
BILIVERDt: Transport of Biliverdin | biliverdin [cytosol] + Na+ [cytosol] ⇌ Na+ [extracellular] + biliverdin [extracellular] | several | 3.1.2.2 | - | -
C02356t: (S)-2-Aminobutanoate | (S)-2-aminobutanoate [cytosol] ⇌ (S)-2-aminobutanoate [extracellular] | several | 3.1.2.2 | - | -
C02712te: Transport of N-Acetylmethionine, Extracellular | Na+ [cytosol] + N-acetylmethionine [cytosol] ⇌ Na+ [extracellular] + N-acetylmethionine [extracellular] | several | 3.1.4.2 | SLC13A3 | 15337171, 21554324
C02712tm: Transport of N-Acetylmethionine, Intracellular | N-acetylmethionine [cytosol] ⇌ N-acetylmethionine [mitochondria] | several | 3.5.1.17 | - | 15337171, 21554324
C03990tr: Transport of Lithocholate, Intracellular | lithocholate [endoplasmic reticulum] ⇌ lithocholate [cytosol] | several | - | - | -
C03990ATP: Transport of Lithocholate, Active Transport | ATP [cytosol] + H2O [cytosol] + lithocholate [cytosol] → ADP [cytosol] + H+ [cytosol] + lithocholate [extracellular] + Pi [cytosol] | several | 6.3.2.11 | ABCC11 or ABCC3 or ABCB11 | 19498215
C03990t: Transport of Lithocholate, Sodium Symport | lithocholate [cytosol] + Na+ [cytosol] ⇌ lithocholate [extracellular] + Na+ [extracellular] | several | - | SLC10A1 | 19498215
C03990tx: Transport of Lithocholate, Intracellular | lithocholate [peroxisome] ⇌ lithocholate [cytosol] | several | - | - | -
C04483t1: Transport of Deoxycholate | 3alpha,12alpha-dihydroxy-5beta-cholanate [cytosol] + ATP [cytosol] + H2O [cytosol] → ADP [cytosol] + H+ [cytosol] + Pi [cytosol] + 3alpha,12alpha-dihydroxy-5beta-cholanate [extracellular] | several | - | ABCC11 or ABCC3 or ABCB11 | -
C04717ATP: Transport of 13(S)-HPODE, Active | 13(S)-HPODE [cytosol] + ATP [cytosol] + H2O [cytosol] → ADP [cytosol] + H+ [cytosol] + Pi [cytosol] + 13(S)-HPODE [extracellular] | several | - | - | 9831619, 5555776, 23104810
C04717td: Transport of 13(S)-HPODE, Diffusion | 13(S)-HPODE [cytosol] ⇌ 13(S)-HPODE [extracellular] | several | - | - | -
C04805ATP: Transport of 5(S)-HETE, Active Transport | 5(S)-HETE [cytosol] + ATP [cytosol] + H2O [cytosol] → ADP [cytosol] + H+ [cytosol] + Pi [cytosol] + 5(S)-HETE [extracellular] | several | - | - | 9831619, 5555776, 23104810
C04805td: Transport of 5(S)-HETE, Diffusion | 5(S)-HETE [cytosol] ⇌ 5(S)-HETE [extracellular] | several | - | - | -
C05463t1: Transport of Taurodeoxycholate | ATP [cytosol] + H2O [cytosol] + taurodeoxycholate [cytosol] → ADP [cytosol] + H+ [cytosol] + Pi [cytosol] + taurodeoxycholate [extracellular] | several | - | ABCC11 or ABCC3 or ABCB11 | -
C05953tm: Transport of Prostaglandin A2, Intracellular | prostaglandin A2 [mitochondria] ⇌ prostaglandin A2 [cytosol] | several | - | - | -
C05953tr: Transport of Prostaglandin A2, Intracellular | prostaglandin A2 [endoplasmic reticulum] ⇌ prostaglandin A2 [cytosol] | several | - | - | -
C06314t: Transport of Lipoxin A4, Proton Symport | H+ [cytosol] + lipoxin A4 [cytosol] ⇌ H+ [extracellular] + lipoxin A4 [extracellular] | several | - | - | 7810593
C06315t: Transport of Lipoxin B4, Proton Symport | H+ [cytosol] + lipoxin B4 [cytosol] ⇌ H+ [extracellular] + lipoxin B4 [extracellular] | several | - | - | 7810593
C06439tn: Transport of Prostaglandin E3, Intracellular | prostaglandin E3 [nucleus] ⇌ prostaglandin E3 [cytosol] | several | - | - | -
C11695td: Transport of Anandamide, Diffusion | anandamide [cytosol] ⇌ anandamide [extracellular] | several | - | - | 15979096, 15930521
C14768ATP: Transport of 5, 6-EET, Active Transport | 5,6-EET [cytosol] + ATP [cytosol] + H2O [cytosol] → ADP [cytosol] + H+ [cytosol] + Pi [cytosol] + 5,6-EET [extracellular] | several | - | - | 9831619, 5555776, 23104810
C14768td: Transport of 5, 6-EET, Diffusion | 5,6-EET [cytosol] ⇌ 5,6-EET [extracellular] | several | - | - | -
C14769td1: Transport of 8, 9-EET, Diffusion | 8,9-EET [cytosol] ⇌ 8,9-EET [extracellular] | several | - | - | -
C14769td2: Transport of 8, 9-EET, Active Transport | 8,9-EET [cytosol] + ATP [cytosol] + H2O [cytosol] → ADP [cytosol] + H+ [cytosol] + Pi [cytosol] + 8,9-EET [extracellular] | several | - | - | 9831619, 5555776, 23104810
C14825ATP: Transport of 9 (10)-Epome, Active Transport | 9(10)-EpOME [cytosol] + ATP [cytosol] + H2O [cytosol] → ADP [cytosol] + H+ [cytosol] + Pi [cytosol] + 9(10)-EpOME [extracellular] | several | - | - | 9831619, 5555776, 23104810
C14825td: Transport of 9 (10)-Epome, Diffusion | 9(10)-EpOME [cytosol] ⇌ 9(10)-EpOME [extracellular] | several | - | - | -
C14826ATP: Transport of 12 (13)-Epome, FATP | 12(13)-EpOME [cytosol] + ATP [cytosol] + H2O [cytosol] → ADP [cytosol] + H+ [cytosol] + Pi [cytosol] + 12(13)-EpOME [extracellular] | several | - | - | 9831619, 5555776, 23104810
C14826td: Transport of 12 (13)-Epome, Diffusion | 12(13)-EpOME [cytosol] ⇌ 12(13)-EpOME [extracellular] | several | - | - | -
CE0955tr: Transport of 6-Oxo-Prostaglandin F1Alpha, Intracellular | 6-oxo-prostaglandin F1alpha [endoplasmic reticulum] ⇌ 6-oxo-prostaglandin F1alpha [cytosol] | several | - | - | -
CE1273t1: Transport of 5Beta-Cholestane-3Alpha, 7Alpha, 12Alpha, 24S, 25-Pentol, Active Transport | ATP [cytosol] + H2O [cytosol] + 5beta-cholestane-3alpha,7alpha,12alpha,24s,25-pentol [cytosol] → ADP [cytosol] + H+ [cytosol] + Pi [cytosol] + 5beta-cholestane-3alpha,7alpha,12alpha,24s,25-pentol [extracellular] | several | - | ABCC11 or ABCC3 or ABCB11 | -
CE1297t: Active Transport of 8-Dehydrocholesterol | ATP [cytosol] + H2O [cytosol] + 8-Dehydrocholesterol [cytosol] → ADP [cytosol] + H+ [cytosol] + Pi [cytosol] + 8-Dehydrocholesterol [extracellular] | several | - | - | -
CE1297td: Transport of 8-Dehydrocholesterol, Diffusion | 8-Dehydrocholesterol [cytosol] ⇌ 8-Dehydrocholesterol [extracellular] | several | - | - | -
CE1554t: Transport of Acetyl-Alanine | N-acetyl-L-alanine [cytosol] ⇌ N-acetyl-L-alanine [extracellular] | several | - | - | -
CE1556td: Transport of N-Acetyl-L-Asparagine | N-acetyl-L-asparagine [cytosol] ⇌ N-acetyl-L-asparagine [extracellular] | several | - | - | -
CE2028t: Transport for Beta-Hydroxy-Beta-Methylbutyrate | beta-hydroxy-beta-methylbutyrate [cytosol] ⇌ beta-hydroxy-beta-methylbutyrate [extracellular] | several | - | - | -
CE2445t: Transport of 6-Trans-Leukotriene B4, Active Transport | 6-trans-LTB4 [cytosol] + ATP [cytosol] + H2O [cytosol] → ADP [cytosol] + H+ [cytosol] + Pi [cytosol] + 6-trans-LTB4 [extracellular] | several | - | - | 7966417
CE2516t: Transport of (8Z, 11Z, 14Z)-Eicosatrienoic Acid, Active Transport | ATP [cytosol] + H2O [cytosol] + (8Z,11Z,14Z)-Eicosatrienoic Acid [cytosol] → ADP [cytosol] + H+ [cytosol] + Pi [cytosol] + (8Z,11Z,14Z)-Eicosatrienoic Acid [extracellular] | several | - | - | 24653705, 9831619, 5555776, 23104810
CE4843t: Transport of Cis, Cis-11, 14-Eicosadienoyl Coenzyme A, Active Transport | ATP [cytosol] + H2O [cytosol] + Cis,Cis-11,14-Eicosadienoic Acid [cytosol] → ADP [cytosol] + H+ [cytosol] + Pi [cytosol] + Cis,Cis-11,14-Eicosadienoic Acid [extracellular] | several | - | - | 24653705, 9831619, 5555776, 23104810
CE4843td: Transport of Cis, Cis-11, 14-Eicosadienoyl Coenzyme A, Diffusion | Cis,Cis-11,14-Eicosadienoic Acid [cytosol] ⇌ Cis,Cis-11,14-Eicosadienoic Acid [extracellular] | several | - | - | -
CE6031t: Transport of Androsterone Sulfate | androsterone sulfate [cytosol] ⇌ androsterone sulfate [extracellular] | several | - | - | 20649839, 16317684
CE6247t: Transport of 5, 12, 20-Trihete, Active Transport | 5,12,20-TriHETE [cytosol] + ATP [cytosol] + H2O [cytosol] → ADP [cytosol] + H+ [cytosol] + Pi [cytosol] + 5,12,20-TriHETE [extracellular] | several | - | - | 7966417
CE7083t: Transport of Leukotriene B5, Active Transport | ATP [cytosol] + H2O [cytosol] + leukotriene B5 [cytosol] → ADP [cytosol] + H+ [cytosol] + Pi [cytosol] + leukotriene B5 [extracellular] | several | - | - | 7966417
CORTSNti: Intracellular Transport of Cortisone | cortisone [endoplasmic reticulum] ⇌ cortisone [cytosol] | several | - | - | 20649839, 16317684
CORTSNt: Extracellular Transport of Cortisone | cortisone [cytosol] ⇌ cortisone [extracellular] | several | - | - | 20649839, 16317684
DODECANACt: Transport of Dodecanedioic Acid by FATP | ATP [cytosol] + H2O [cytosol] + Dodecanedioic Acid [cytosol] → ADP [cytosol] + H+ [cytosol] + Pi [cytosol] + Dodecanedioic Acid [extracellular] | several | - | - | 24653705, 9831619, 5555776, 23104810
DODECANACtd: Transport of Dodecanedioic Acid by Diffusion | Dodecanedioic Acid [cytosol] ⇌ Dodecanedioic Acid [extracellular] | several | - | - | -
FORGLUt: Transport of N-Formimidoyl-L-Glutamate | N-formimino-L-glutamate [cytosol] ⇌ N-formimino-L-glutamate [extracellular] | several | - | - | -
GALTt: Transport of Galactitol | galactitol [cytosol] ⇌ galactitol [extracellular] | several | - | - | -
GLYC2Pte: Transport of Glycerol-2-Phosphate | 2 H+ [cytosol] + Glycerol 2-Phosphate [cytosol] ⇌ 2 H+ [extracellular] + Glycerol 2-Phosphate [extracellular] | several | - | - | -
HEXDIACATP: Transport of Hexadecanediocacid by FATP | ATP [cytosol] + H2O [cytosol] + Hexadecanediocacid [cytosol] → ADP [cytosol] + H+ [cytosol] + Pi [cytosol] + Hexadecanediocacid [extracellular] | several | - | - | 24653705, 9831619, 5555776, 23104810
HEXDIACtd: Transport of Hexadecanediocacid by Diffusion | Hexadecanediocacid [cytosol] ⇌ Hexadecanediocacid [extracellular] | several | - | - | 10331655, 11478366
HGENTISt: Transport of Homogentisate | homogentisate [cytosol] ⇌ homogentisate [extracellular] | several | - | - | -
HMCRNt: Transport of Homocitrulline | Homocitrulline [cytosol] ⇌ Homocitrulline [extracellular] | several | - | - | -
HPPPNte: 3- (3-Hydroxyphenyl)Propionate Transport via Proton Symport, Reversible into Caco 2 Cells | H+ [extracellular] + 3-(3-Hydroxy-Phenyl)Propionate [extracellular] ⇌ H+ [cytosol] + 3-(3-Hydroxy-Phenyl)Propionate [cytosol] | several | - | - | 15479001, 12663291, 12739169
HXCOAtx: Transport of Hexanoate, Peroxisome | hexanoyl-CoA [peroxisome] ⇌ hexanoyl-CoA [cytosol] | several | - | - | -
HMR_0169 | hexanoyl-CoA [cytosol] ⇌ hexanoyl-CoA [mitochondria] | several | - | DBI | -
HXCOAte: Transport of Hexanoate, Cytosol | hexanoyl-CoA [cytosol] ⇌ hexanoyl-CoA [extracellular] | several | - | - | -
LEUKTRB4WCOOHt: Transport of W-Carboxy Leukotriene B4, Active Transport | 20-COOH-LTB4 [cytosol] + ATP [cytosol] + H2O [cytosol] → ADP [cytosol] + H+ [cytosol] + Pi [cytosol] + 20-COOH-LTB4 [extracellular] | several | - | - | 7966417
LEUKTRB4WOHtr: Transport of W-Hydroxyl Leukotriene B4, Intracellular Transport | 20-OH-LTB4 [endoplasmic reticulum] + ATP [endoplasmic reticulum] + H2O [endoplasmic reticulum] → 20-OH-LTB4 [cytosol] + ADP [endoplasmic reticulum] + H+ [endoplasmic reticulum] + Pi [endoplasmic reticulum] | several | - | - | 7966417
LEUKTRB4WOHt: Transport of W-Hydroxyl Leukotriene B4, Active Transport | 20-OH-LTB4 [cytosol] + ATP [cytosol] + H2O [cytosol] → ADP [cytosol] + H+ [cytosol] + Pi [cytosol] + 20-OH-LTB4 [extracellular] | several | - | - | 7966417
LPIPECOLt: Transport of L-Pipecolic Acid by Sodium Symport, Extracellular | Na+ [cytosol] + L-pipecolate [cytosol] ⇌ Na+ [extracellular] + L-pipecolate [extracellular] | several | - | - | 7464982
LPIPECOLtx: Transport of L-Pipecolic Acid by Sodium Symport, Intracellular | Na+ [cytosol] + L-pipecolate [cytosol] ⇌ L-pipecolate [peroxisome] + Na+ [peroxisome] | several | - | - | 7464982
LTHSTRLABCt: Transport of Lathosterol, Energy Dependant | ATP [cytosol] + H2O [cytosol] + lathosterol [cytosol] → ADP [cytosol] + H+ [cytosol] + Pi [cytosol] + lathosterol [extracellular] | several | - | - | -
LTHSTRLt: Transport of Lathosterol, Diffusion | lathosterol [cytosol] ⇌ lathosterol [extracellular] | several | - | - | -
MEV_Rt: Transport of (R)-Mevalonate | (R)-mevalonate [cytosol] ⇌ (R)-mevalonate [extracellular] | several | - | - | 3643925
NWHARGtd: Transport of N- (Omega)-Hydroxyarginine, Diffusion | N-(omega)-hydroxyarginine [cytosol] ⇌ N-(omega)-hydroxyarginine [extracellular] | several | - | - | -
pac: Transport of Phenylacetate by Diffusion | phenylacetate [cytosol] ⇌ phenylacetate [extracellular] | several | - | - | -
PCOLLG5HLYStd: Transport of Erythro-5-Hydroxy-L-Lysinium, Diffusion | L-hydroxylysine [cytosol] ⇌ L-hydroxylysine [extracellular] | several | - | - | -
PSERtr: Transport of O-Phospho-L-Serine, Diffusion | 3-phosphoserine [cytosol] ⇌ 3-phosphoserine [extracellular] | several | - | - | -
SACCRP_Lte: Transport of L-Saccharopinate, Intracellular | saccharopine [cytosol] ⇌ saccharopine [mitochondria] | several | - | - | -
SACCRP_Ltm: Transport of L-Saccharopinate, Extracellular | saccharopine [cytosol] ⇌ saccharopine [extracellular] | several | - | - | -
SEBACIDtd: Transport of Sebacic Acid by Diffusion | Sebacicacid [cytosol] ⇌ Sebacicacid [extracellular] | several | - | - | -
SUBEACtd: Transport of Suberic Acid by Diffusion | Suberic Acid [cytosol] ⇌ Suberic Acid [extracellular] | several | - | - | -
TETDECA511ACt: Transport of Cis-5, 8-Tetradecadienoic Acid, Active Transport | ATP [cytosol] + H2O [cytosol] + Cia-5,8, Tetradecadienoic Acid [cytosol] → ADP [cytosol] + H+ [cytosol] + Pi [cytosol] + Cia-5,8, Tetradecadienoic Acid [extracellular] | several | - | - | 24653705, 9831619, 5555776, 23104810
TETDECA511ACtd: Transport of Cis-5, 8-Tetradecadienoic Acid, Diffusion | Cia-5,8, Tetradecadienoic Acid [cytosol] ⇌ Cia-5,8, Tetradecadienoic Acid [extracellular] | several | - | - | -
THRNTt: Transport of L-Threonate by Active Transport | ATP [cytosol] + H2O [cytosol] + threonate [cytosol] → ADP [cytosol] + H+ [cytosol] + Pi [cytosol] + threonate [extracellular] | several | - | - | 10420182
URCANt: Transport of Urocanate | urocanate [cytosol] ⇌ urocanate [extracellular] | several | - | - | -
WHARACHDtr: Transport of W-Hydroxyl Arachidonic Acid, Intracellular | 10-HETE [endoplasmic reticulum] + ATP [endoplasmic reticulum] + H2O [endoplasmic reticulum] → 10-HETE [cytosol] + ADP [endoplasmic reticulum] + H+ [endoplasmic reticulum] + Pi [endoplasmic reticulum] | several | - | - | 24653705, 9831619, 5555776, 23104810
ACILEtm: Transport of Acetyl Isoleucine, Intracellular | Acetyl Isoleucine (Chemspider Id: 9964364) [mitochondria] ⇌ Acetyl Isoleucine (Chemspider Id: 9964364) [cytosol] | several | - | - | -
ACILEte: Transport of Acetyl Isoleucine, Extracellular | Acetyl Isoleucine (Chemspider Id: 9964364) [cytosol] ⇌ Acetyl Isoleucine (Chemspider Id: 9964364) [extracellular] | several | - | - | -
ACLEUtm: Transport of Acetyl Leucine, Intracellular | N-Acetylleucine [mitochondria] ⇌ N-Acetylleucine [cytosol] | several | - | - | -
ACLEUte: Transport of Acetyl Leucine, Extracellular | N-Acetylleucine [cytosol] ⇌ N-Acetylleucine [extracellular] | several | - | - | -
ACHOMtm: Transport of Acetyl Homoserine, Intracellular | Acetylhomoserine [mitochondria] ⇌ Acetylhomoserine [cytosol] | several | - | - | -
ACHOMte: Transport of Acetyl Homoserine, Extracellular | Acetylhomoserine [cytosol] ⇌ Acetylhomoserine [extracellular] | several | - | - | -
PHACGLYt: Transport of Phenylacetylglycine, Extracellular | Phenylacetylglycine_phacgly [cytosol] ⇌ Phenylacetylglycine_phacgly [extracellular] | several | - | - | -
ESTRIOLATP: Transport of Estriol | ATP [cytosol] + estriol [cytosol] + H2O [cytosol] → ADP [cytosol] + estriol [extracellular] + H+ [cytosol] + Pi [cytosol] | several | - | - | -
ALPA_HStc: Intracellular Transport of Lysophosphatidic Acid | Lysophosphatidic Acid [peroxisome] ⇌ Lysophosphatidic Acid [cytosol] | several | - | - | -
INDOLEup: Indole Uptake into the Liver | Indole [extracellular] → Indole [cytosol] | several | - | - | 21343587